Organism: Geomonas paludis RG22, genome GCF_023221575.1 (Thermodesulfobacteriota); 1 of 46 orthologous groups of one pathway present.

- Cas6a, CRISPR/Cas system endoribonuclease Cas6, RAMP superfamily (COG5551): M1B72_RS17325 (WP_248646629.1, 290 aa)
Not found in this genome: Cas3 (COG1203), Csm5 (COG1332), Cmr4 (COG1336), Csm3 (COG1337), Cas2 (COG1343), Cas10 (COG1353), Cmr1 (COG1367), Csm2 (COG1421), Cas4 (COG1468), Csx1 (COG1517), Cas1 (COG1518), Csm4 (COG1567), Cas6 (COG1583), Cmr6 (COG1604), Cas5 (COG1688), Cmr3 (COG1769), Cas7 (COG1857), Cas3 (COG2254), Cmr5 (COG3337), Csa3 (COG3415), Cas9 (COG3513), Cas7 (COG3649), Csm6 (COG4006), Cas4 (COG4343), Cas10d (COG5930), Cas12a (COG5931), Cas3f (COG5932), Cas5f (COG5933), Cas6e (COG5934), Cas6f (COG5935), Cas7f (COG5936), Cas8a4 (COG5937), Cas8b1 (COG5938), Cas8b2 (COG5939), Cas8b3 (COG5940), Cas8c (COG5941), Cas8e (COG5942), Cas8f (COG5943), Cas8g1 (COG5944), Csb1gr7 (COG5945), Csb5gr5 (COG5946), Csc1gr5 (COG5947), Csc2gr7 (COG5948), Cse2gr11 (COG5949), Csx10gr5 (COG5950)

Pathway or system: CRISPR-Cas system.
